Fructose and mannose metabolism - Puccinia striiformis f. sp. tritici (wheat yellow rust fungus)
KEGG pathway pstr00051
Organism: Puccinia striiformis f. sp. tritici (wheat yellow rust fungus) (Eukaryotes > Fungi > Basidiomycetes > Pucciniomycetes)
Genes are placed on KEGG's reference pathway by orthology. The organism may not use every step.
Class: Metabolism > Carbohydrate metabolism

GDP-Man biosynthesis, Man => GDP-Man (module M01015, complete in this genome)
1. D-Mannose => D-Mannose 6-phosphate. ATP + D-Mannose <=> ADP + D-Mannose 6-phosphate (R01326, EC 2.7.1.1). Catalysed by hexokinase: Pst134EA_021483, Pst134EA_026996.
2. D-Mannose 6-phosphate <=> D-Mannose 1-phosphate (R01818, EC 5.4.2.8). Catalysed by phosphomannomutase: Pst134EA_025626.
3. D-Mannose 1-phosphate => GDP-mannose. GTP + D-Mannose 1-phosphate <=> Diphosphate + GDP-mannose (R00885, EC 2.7.7.13). Catalysed by mannose-1-phosphate guanylyltransferase: Pst134EA_000379, Pst134EA_027081.

GDP-L-Fuc biosynthesis, GDP-Man => GDP-L-Fuc (module M01016, complete in this genome)
1. GDP-mannose => GDP-4-dehydro-6-deoxy-D-mannose. GDP-mannose <=> GDP-4-dehydro-6-deoxy-D-mannose + H2O (R00888, EC 4.2.1.47). Catalysed by GDPmannose 4,6-dehydratase: Pst134EA_007253.
2. GDP-4-dehydro-6-deoxy-D-mannose => GDP-L-fucose. GDP-L-fucose + NADP+ <=> GDP-4-dehydro-6-deoxy-D-mannose + NADPH + H+ (R05692, EC 1.1.1.271). Catalysed by GDP-L-fucose synthase: Pst134EA_011644.

Further reactions
- D-Fructose 6-phosphate <=> D-Mannose 6-phosphate. D-Mannose 6-phosphate <=> D-Fructose 6-phosphate (R00772, EC 5.3.1.8). Catalysed by mannose-6-phosphate isomerase: Pst134EA_008945, Pst134EA_008946.
- D-Fructose => D-Fructose 6-phosphate. ATP + D-Fructose <=> ADP + D-Fructose 6-phosphate (R00760, EC 2.7.1.1). Catalysed by hexokinase: Pst134EA_021483, Pst134EA_026996.
- D-Fructose 6-phosphate => D-Fructose 1,6-bisphosphate. ATP + D-Fructose 6-phosphate <=> ADP + D-Fructose 1,6-bisphosphate (R00756, EC 2.7.1.11). Catalysed by 6-phosphofructokinase 1: Pst134EA_028218, Pst134EA_032278.
- D-Fructose 1,6-bisphosphate <=> D-Glyceraldehyde 3-phosphate. D-Fructose 1,6-bisphosphate <=> Glycerone phosphate + D-Glyceraldehyde 3-phosphate (R01068, EC 4.1.2.13). Catalysed by fructose-bisphosphate aldolase, class II: Pst134EA_013487.
- D-Glyceraldehyde 3-phosphate <=> Glycerone phosphate (R01015, EC 5.3.1.1). Catalysed by triosephosphate isomerase (TIM): Pst134EA_001087.
- beta-D-Fructose 2,6-bisphosphate => D-Fructose 6-phosphate. beta-D-Fructose 2,6-bisphosphate + H2O <=> D-Fructose 6-phosphate + Orthophosphate (R00763, EC 3.1.3.46). Catalysed by 6-phosphofructo-2-kinase / fructose-2,6-biphosphatase 2: Pst134EA_013164; 6-phosphofructo-2-kinase / fructose-2,6-biphosphatase 4: Pst134EA_020805.
- D-Fructose 1-phosphate <=> Glycerone phosphate + D-Glyceraldehyde (R02568, EC 4.1.2.13). Catalysed by fructose-bisphosphate aldolase, class II: Pst134EA_013487.
- D-Glyceraldehyde => D-Glyceraldehyde 3-phosphate. ATP + D-Glyceraldehyde <=> ADP + D-Glyceraldehyde 3-phosphate (R01059, EC 2.7.1.28). Catalysed by triose/dihydroxyacetone kinase / FAD-AMP lyase (cyclizing): Pst134EA_012001.
- 1,4-beta-D-Mannan => D-Mannose. 1,4-beta-D-Mannan + (n-1) H2O <=> n D-Mannose (R01332, EC 3.2.1.78). Catalysed by mannan endo-1,4-beta-mannosidase: Pst134EA_000597, Pst134EA_003426.

Compounds on the reference map, across all species
D-Fructose 6-phosphate; D-Fructose; GDP-mannose; Glycerone phosphate; D-Glyceraldehyde 3-phosphate; D-Mannose; (S)-Lactate; L-Sorbose; alpha-D-Glucose; D-Mannose 6-phosphate; GDP-L-fucose; D-Fructose 1,6-bisphosphate; Mannitol; (S)-Lactaldehyde; Mannan; L-Rhamnose; D-Glyceraldehyde; D-Mannose 1-phosphate; D-Mannitol 1-phosphate; beta-D-Fructose 2,6-bisphosphate; D-Sorbitol; L-Rhamnulose; GDP-D-mannuronate; L-Fucose; D-Fructose 1-phosphate; Sorbitol 6-phosphate; L-Fuculose 1-phosphate; L-Rhamnulose 1-phosphate; GDP-4-dehydro-6-deoxy-D-mannose; Fructan; D-Allose; L-Fuconate; L-Fuculose; (Alginate)n; L-Rhamnonate; L-Rhamnofuranose; 1,4-beta-D-Mannan; Sorbose 1-phosphate; D-Allose 6-phosphate; GDP-6-deoxy-D-talose; L-Fucose 1-phosphate; L-Rhamnono-1,4-lactone; GDP-6-deoxy-D-mannose; beta-D-Fructose 2-phosphate; 2-Dehydro-3-deoxy-L-fuconate; 2-Dehydro-3-deoxy-L-rhamnonate; (beta-D-Mannuronate)n; Oligouronide with 4-deoxy-alpha-L-erythro-hex-4-enopyranuronosyl group; ADP-mannose; 2-(alpha-D-Mannosyl)-3-phosphoglycerate; 2-O-(alpha-D-Mannosyl)-D-glycerate; L-Fucono-1,5-lactone; D-Allulose 6-phosphate; 2,4-Diketo-3-deoxy-L-fuconate; beta-L-Fucopyranose

Modules complete in this genome
- GDP-L-Fuc biosynthesis, GDP-Man => GDP-L-Fuc (M01016)
- GDP-Man biosynthesis, Man => GDP-Man (M01015)
- GDP-Man biosynthesis, Fru-6P => GDP-Man (M01000)

Related pathways
- Glycolysis / Gluconeogenesis; Galactose metabolism; Ascorbate and aldarate metabolism; N-Glycan biosynthesis; Amino sugar and nucleotide sugar metabolism; Pyruvate metabolism
